L-tryptophan degradation via kynurenine pathway in Salvator merianae

Class: Amino-acid degradation. Proteins placed by automatic annotation (unreviewed entries).

Sub-pathway: L-kynurenine from L-tryptophan
Step 1 of 2: tryptophan 2,3-dioxygenase (EC 1.13.11.11). Genes: TDO2 (A0A8D0B7U7)
  L-tryptophan + O2 = N-formyl-L-kynurenine [RHEA:24536]
Step 2 of 2: arylformamidase (EC 3.5.1.9). Genes: AFMID (A0A8D0EF59)
  N-formyl-L-kynurenine + H2O = L-kynurenine + formate + H(+) [RHEA:13009]
